RNA biosynthesis > RNA polymerase II-dependent transcription > RNA polymerase-II assembly and nuclear import > nuclear import factor (GPN2/QQT1)
Actinidia chinensis, MapMan bin assignment (PLAZA 5.0)

Identifier: 15.3.1.4
Parent bin: RNA biosynthesis > RNA polymerase II-dependent transcription > RNA polymerase-II assembly and nuclear import

Genes assigned to this bin (1):
- Actinidia16426
